AMP biosynthesis via salvage pathway in Paenibacillus baekrokdamisoli

Class: Purine metabolism. Proteins placed by automatic annotation (unreviewed entries).

Sub-pathway: AMP from ADP
Step 1 of 1: adenylate kinase (EC 2.7.4.3). Genes: adk (Back11_53630, A0A3G9JIV0)
  AMP + ATP = 2 ADP [RHEA:12973]

Sub-pathway: AMP from adenine
Step 1 of 1: adenine phosphoribosyltransferase (EC 2.4.2.7). Genes: apt (Back11_06380, A0A3G9J3K6)
  AMP + diphosphate = 5-phospho-alpha-D-ribose 1-diphosphate + adenine [RHEA:16609]
